Aminobenzoate degradation in unclassified Oscillospiraceae (metagenomic species pangenome msp_0612)
Subsystem of Gut microbiome atlas model msp_0612, a genome-scale metabolic model of unclassified Oscillospiraceae (metagenomic species pangenome msp_0612). It holds 4 reactions.
The model file names no subsystems; reactions are grouped by the subsystem or pathway that their identifiers have in BiGG, VMH, KEGG or MetaCyc, so a group may be only a fragment of its pathway.

reaction | equation | compartment | EC | gene rule | PMID
rxn02166: 4-Nitrophenyl phosphate phosphohydrolase | H2O + 4-Nitrophenyl phosphate → Phosphate + H+ + PNP | cytosol | 3.1.3.1, 3.1.3.2, 3.1.3.41 | - | -
rxn03558: NADPH:p-benzoquinone oxidoreductase | NADPH + H+ + Chinone → NADP + Quinol | cytosol | 1.6.5.6, 1.6.5.2 | - | -
rxn03870: Nitrile aminohydrolase | 2 H2O + Cyanobenzene ⇌ NH3 + Benzoate | cytosol | 3.5.5.1 | - | -
rxn07623: 3-hydroxy-5-oxohexanoyl-CoA:acetate CoA-transferase | Acetyl-CoA + 3-Hydroxy-5-oxohexanoate ⇌ Acetate + 3-Hydroxy-5-oxohexanoyl-CoA | cytosol | 2.8.3.8 | - | -